Pathway: Alanine, aspartate and glutamate metabolism - Williamsia herbipolensis
KEGG pathway whr00250
Organism: Williamsia herbipolensis (Prokaryotes > Bacteria > Actinomycetota > Williamsia)
Projected from a reference pathway through KEGG orthologs, so not all of it need apply to this organism.
Class: Metabolism > Amino acid metabolism

[GABA (gamma-Aminobutyrate) shunt (module M00027, complete in this genome)]
(1) L-Glutamate => 4-Aminobutanoate. L-Glutamate <=> 4-Aminobutanoate + CO2 (R00261, EC 4.1.1.15). Catalysed by glutamate decarboxylase: OG579_03035.
(2) 4-Aminobutanoate <=> Succinate semialdehyde. 4-Aminobutanoate + 2-Oxoglutarate <=> Succinate semialdehyde + L-Glutamate (R01648, EC 2.6.1.19). Catalysed by 4-aminobutyrate aminotransferase: OG579_09870.
(3) Succinate semialdehyde => Succinate. Succinate semialdehyde + NAD+ + H2O <=> Succinate + NADH + H+ (R00713, EC 1.2.1.16). Catalysed by succinate-semialdehyde dehydrogenase / glutarate-semialdehyde dehydrogenase: OG579_09880, OG579_11725, OG579_13030. Alternatively: Succinate semialdehyde + NADP+ + H2O <=> Succinate + NADPH + H+ (R00714, EC 1.2.1.16, 1.2.1.79). Catalysed by succinate-semialdehyde dehydrogenase / glutarate-semialdehyde dehydrogenase: OG579_09880, OG579_11725, OG579_13030.

[Further reactions]
- L-Glutamate <=> Ammonia + 2-Oxoglutarate. L-Glutamate + NAD+ + H2O <=> 2-Oxoglutarate + Ammonia + NADH + H+ (R00243, EC 1.4.1.2). Catalysed by glutamate dehydrogenase: OG579_00330.
- L-Glutamate <=> Ammonia + 2-Oxoglutarate. L-Glutamate + NADP+ + H2O <=> 2-Oxoglutarate + Ammonia + NADPH + H+ (R00248, EC 1.4.1.13). Catalysed by glutamate synthase (NADPH) large chain: gltB (OG579_03950), gltB (OG579_11785); glutamate synthase (NADPH) small chain: OG579_03945, OG579_11780.
- L-Glutamine + 2-Oxoglutarate => L-Glutamate. 2 L-Glutamate + NADP+ <=> L-Glutamine + 2-Oxoglutarate + NADPH + H+ (R00114, EC 1.4.1.13). Catalysed by glutamate synthase (NADPH) large chain: gltB; glutamate synthase (NADPH) small chain: OG579_03945, OG579_11780.
- L-Glutamate => L-Glutamine. ATP + L-Glutamate + Ammonia <=> ADP + Orthophosphate + L-Glutamine (R00253, EC 6.3.1.2). Catalysed by glutamine synthetase: OG579_19425, glnA (OG579_04625), glnA (OG579_04655), OG579_08070.
- L-Glutamine => Ammonia + L-Glutamate. L-Glutamine + H2O <=> L-Glutamate + Ammonia (R00256, EC 3.5.1.2, 6.3.5.5). Catalysed by glutaminase: glsA (OG579_00020); carbamoyl-phosphate synthase large subunit: carB (OG579_01835); carbamoyl-phosphate synthase small subunit: carA (OG579_01830); phosphoribosylformylglycinamidine synthase subunit PurQ / glutaminase: purQ (OG579_17365).
- L-Glutamine => Carbamoyl phosphate. 2 ATP + L-Glutamine + HCO3- + H2O <=> 2 ADP + Orthophosphate + L-Glutamate + Carbamoyl phosphate (R00575, EC 6.3.5.5). Catalysed by carbamoyl-phosphate synthase large subunit: carB; carbamoyl-phosphate synthase small subunit: carA.
- L-Glutamine => D-Glucosamine 6-phosphate. L-Glutamine + D-Fructose 6-phosphate <=> L-Glutamate + D-Glucosamine 6-phosphate (R00768, EC 2.6.1.16). Catalysed by glutamine---fructose-6-phosphate transaminase (isomerizing): glmS (OG579_20905).
- L-Glutamine => 5-Phosphoribosylamine. 5-Phosphoribosylamine + Diphosphate + L-Glutamate <=> L-Glutamine + 5-Phospho-alpha-D-ribose 1-diphosphate + H2O (R01072, EC 2.4.2.14). Catalysed by amidophosphoribosyltransferase: purF (OG579_17860).
- L-Alanine <=> Pyruvate. L-Alanine + 2-Oxoglutarate <=> Pyruvate + L-Glutamate (R00258, EC 2.6.1.2). Catalysed by alanine-synthesizing transaminase: OG579_10180.
- Pyruvate => L-Alanine. L-Alanine + NAD+ + H2O <=> Pyruvate + Ammonia + NADH + H+ (R00396, EC 1.4.1.1). Catalysed by alanine dehydrogenase: ald (OG579_00980).
- L-Aspartate => Oxaloacetate. L-Aspartate + H2O + Oxygen <=> Oxaloacetate + Ammonia + Hydrogen peroxide (R00357, EC 1.4.3.16). Catalysed by L-aspartate oxidase: nadB (OG579_13075).
- L-Asparagine => L-Aspartate. L-Asparagine + H2O <=> L-Aspartate + Ammonia (R00485, EC 3.5.1.1). Catalysed by L-asparaginase: OG579_04195.
- L-Aspartate <=> L-Asparagine. ATP + L-Aspartate + L-Glutamine + H2O <=> AMP + Diphosphate + L-Asparagine + L-Glutamate (R00578, EC 6.3.5.4). Catalysed by asparagine synthase (glutamine-hydrolysing): asnB (OG579_04530).
- L-Aspartate => N6-(1,2-Dicarboxyethyl)-AMP. GTP + IMP + L-Aspartate <=> GDP + Orthophosphate + N6-(1,2-Dicarboxyethyl)-AMP (R01135, EC 6.3.4.4). Catalysed by adenylosuccinate synthase: OG579_09790.
- N6-(1,2-Dicarboxyethyl)-AMP => Fumarate. N6-(1,2-Dicarboxyethyl)-AMP <=> Fumarate + AMP (R01083, EC 4.3.2.2). Catalysed by adenylosuccinate lyase: purB (OG579_17310).
- L-Aspartate => N-Carbamoyl-L-aspartate. Carbamoyl phosphate + L-Aspartate <=> Orthophosphate + N-Carbamoyl-L-aspartate (R01397, EC 2.1.3.2). Catalysed by aspartate carbamoyltransferase catalytic subunit: OG579_01815.
- L-Aspartate => N-(L-Arginino)succinate. ATP + L-Citrulline + L-Aspartate <=> AMP + Diphosphate + N-(L-Arginino)succinate (R01954, EC 6.3.4.5). Catalysed by argininosuccinate synthase: OG579_03600.
- N-(L-Arginino)succinate => Fumarate. N-(L-Arginino)succinate <=> Fumarate + L-Arginine (R01086, EC 4.3.2.1). Catalysed by argininosuccinate lyase: argH (OG579_03595).

[Modules complete in this genome]
- GABA (gamma-Aminobutyrate) shunt (M00027)
